Organism: Trifolium pratense
Source: RedcloverCyc enzyme list, placed on PMN pathways by enzyme name (computationally predicted pathway/genome database)

Reaction steps:
1. L-glutamate + ATP => γ-L-glutamyl 5-phosphate + ADP (EC 2.7.2.11)
   enzyme: glutamate 5-kinase, encoded by TP57577_TGAC_V2_GENE27326, TP57577_TGAC_V2_GENE17887, TP57577_TGAC_V2_GENE10324
2. γ-L-glutamyl 5-phosphate + NADPH + H+ => L-glutamate 5-semialdehyde + phosphate + NADP+ (EC 1.2.1.41)
   enzyme: glutamate-5-semialdehyde dehydrogenase, encoded by TP57577_TGAC_V2_GENE27326, TP57577_TGAC_V2_GENE17887, TP57577_TGAC_V2_GENE10324
3. an electron-transfer quinone + L-proline [in] => an electron-transfer quinol + H+ [in] + (S)-1-pyrroline-5-carboxylate [in] (EC 1.5.5.2; location: inner membrane (sensu Gram-negative Bacteria))
   enzyme: proline dehydrogenase, encoded by TP57577_TGAC_V2_GENE3277, TP57577_TGAC_V2_GENE27153
4. H+ + H2O + (S)-1-pyrroline-5-carboxylate <=> L-glutamate 5-semialdehyde (spontaneous)
5. L-glutamate + L-glutamate 5-semialdehyde => L-ornithine + 2-oxoglutarate (EC 2.6.1.13)
   enzyme: ornithine aminotransferase, encoded by TP57577_TGAC_V2_GENE13303
   follows step 2
6. H2O + L-arginine => urea + L-ornithine (EC 3.5.3.1)
   enzyme: arginase, encoded by TP57577_TGAC_V2_GENE7597, TP57577_TGAC_V2_GENE7599
7. L-ornithine => L-Nδ-acetylornithine (EC 2.3.1)
   no enzyme is linked to this step in the database
   follows step 5

Genes (8): TP57577_TGAC_V2_GENE27326, TP57577_TGAC_V2_GENE17887, TP57577_TGAC_V2_GENE10324, TP57577_TGAC_V2_GENE3277, TP57577_TGAC_V2_GENE27153, TP57577_TGAC_V2_GENE13303, TP57577_TGAC_V2_GENE7597, TP57577_TGAC_V2_GENE7599

Pathway name: L-Nδ-acetylornithine biosynthesis

Identifier: PWY-6922
Synonyms: L-N5-acetylornithine biosynthesis; Nδ-acetyl-L-ornithine biosynthesis; L-N-delta-acetylornithine biosynthesis; L-N-delta-acetylornithine biosynthesis; Nδ-acetyl-L-ornithine biosynthesis; L-N5-acetylornithine biosynthesis
Pathway class: L-Ornithine Biosynthesis
Evidence in the reference record: experimental
References: PMID 21917546

Summary (from the reference record of this pathway):
General Background Plants produce a number of non-standard amino acids that are not incorporated into proteins, including L-Nδ-acetylornithine [PMID 11354600, 12720365, 21917546]. Although some of these amino acids participate in primary metabolism, others may play a role in plant defense by directly causing harm to the attacking pathogen or herbivore or by making nitrogen less available to it (see refs in [PMID 21917546]). Elevated levels of L-Nδ-acetylornithine are produced in response to attack by several different insects, as well as the volatile phytohormone methyl jasmonate (MeJA) in Arabidopsis, and this compound can be detected in phloem exudates. L-Nδ-acetylornithine appears to act as a defense compound against phloem-feeding herbivores in Arabidopsis thaliana col where its effects may be both direct and indirect [PMID 21917546]. L-Nδ-acetylornithine has been detected in a number of different plants, including 25 ecotypes of Arabidopsis thaliana col. Within its larger taxonomic family, the Brassicaceae, this compound was also detected in Arabidopsis shokei, Arabidopsis suecica, Capsella rubella and Boechera stricta but it was not found in at least nine other related species that were tested including Brassica oleracea, Camelina sativa, and Thellungiella salsuginea [PMID 21917546]. However, L-Nδ-acetylornithine has been reported to exist in a number of other non-Brassicaceae plant species including Corydalis ochotensis, Asplenium nidus, Bistorta bistortoides and in the seeds of legumes such as Medicago truncatula, but its presence in other species, including several grasses, remains controversial [PMID 11809451, 21917546]. Outside of plants, L-Nδ-acetylornithine has been detected in mushrooms and in sea cucumber, but it is unclear how this non-standard amino acid is produced in these organisms. About This Pathway L-Nδ-acetylornithine can be produced from at least three different amino acids, namely, proline, arginine, and glutamate, based on radiotracer studies. It is likely that these are first transformed into the non-standard amino acid L-ornithine before they are acetylated by NATA1 [PMID 21917546]. Up-regulation of the flux through this pathway in Arabidopsis thaliana col appears to be regulated, at least in part, through changes in NATA1 transcript levels since stimuli such as MeJA and insect herbivory appear to cause increased levels of NATA1 expression followed by increased levels of L-Nδ-acetylornithine. There is evidence that L-Nδ-acetylornithine must also be broken down in Arabidopsis, but the catabolic pathway has not been uncovered to date [PMID 21917546].
